# Gna14
Organism: Mus musculus (translated from human by orthology)
Identifier: P30677
Protein name: Guanine nucleotide-binding protein subunit alpha-14

Regulation collected from pathway and interaction resources:
- Oprl1 (Nociceptin receptor) activates Gna14 [HPRD, SIGNOR, SPIKE; PMID 9862775, 31160049, 16189514]
- Adrb2 (Beta-2 adrenergic receptor) activates Gna14 [HPRD, SIGNOR; PMID 7797501, 31160049]
- Sstr2 (Somatostatin receptor type 2) activates Gna14 [HPRD, SIGNOR; PMID 11264236, 31160049]
- Adora2a (Adenosine receptor A2a) activates Gna14 [SIGNOR; PMID 31160049]
- Adora2b (Adenosine receptor A2b) activates Gna14 [SIGNOR; PMID 31160049]
- Adra1a (Alpha-1A adrenergic receptor) activates Gna14 [SIGNOR, Wang; PMID 31160049]
- Adra1b activates Gna14 [SIGNOR, Wang; PMID 31160049]
- Adra1d activates Gna14 [SIGNOR, Wang; PMID 31160049]
- Adrb1 (Beta-1 adrenergic receptor) activates Gna14 [SIGNOR; PMID 31160049]
- Agtr1a (Type-1 angiotensin II receptor A) activates Gna14 [SIGNOR, Wang; PMID 31160049]
- Agtr1b (Type-1 angiotensin II receptor B) activates Gna14 [SIGNOR, Wang; PMID 31160049]
- Aplnr (Apelin receptor) activates Gna14 [SIGNOR; PMID 31160049]
- Bdkrb1 (B1 bradykinin receptor) activates Gna14 [SIGNOR, Wang; PMID 31160049]
- Bdkrb2 (B2 bradykinin receptor) activates Gna14 [SIGNOR, Wang; PMID 31160049]
- Cckar (Cholecystokinin receptor type A) activates Gna14 [SIGNOR, Wang; PMID 31160049]
- Cckbr (Gastrin/cholecystokinin type B receptor) activates Gna14 [SIGNOR, Wang; PMID 31160049]
- Chrm1 (Muscarinic acetylcholine receptor M1) activates Gna14 [SIGNOR, Wang; PMID 31160049]
- Chrm2 (Muscarinic acetylcholine receptor M2) activates Gna14 [HPRD, Wang; PMID 7797501]
- Chrm3 (Muscarinic acetylcholine receptor M3) activates Gna14 [SIGNOR, Wang; PMID 31160049]
- Chrm5 (Muscarinic acetylcholine receptor M5) activates Gna14 [SIGNOR; PMID 31160049]
- Cnr1 (Cannabinoid receptor 1) activates Gna14 [SIGNOR; PMID 31160049]
- Cysltr1 (Cysteinyl leukotriene receptor 1) activates Gna14 [SIGNOR, Wang; PMID 31160049]
- Cysltr2 (Cysteinyl leukotriene receptor 2) activates Gna14 [SIGNOR, Wang; PMID 31160049]
- Drd1 (Dopamine receptor D1) activates Gna14 [SIGNOR; PMID 31160049]
- Drd5 (Dopamine receptor D5) activates Gna14 [SIGNOR; PMID 31160049]
- Ednra (Endothelin-1 receptor) activates Gna14 [SIGNOR, Wang; PMID 31160049]
- Ednrb (Endothelin receptor type B) activates Gna14 [SIGNOR, Wang; PMID 31160049]
- F2r (Proteinase-activated receptor 1) activates Gna14 [SIGNOR, Wang; PMID 31160049]
- F2rl1 (Proteinase-activated receptor 2) activates Gna14 [SIGNOR; PMID 31160049]
- F2rl2 (Proteinase-activated receptor 3) activates Gna14 [SIGNOR; PMID 31160049]
- F2rl3 (Proteinase-activated receptor 4) activates Gna14 [SIGNOR, Wang; PMID 31160049]
- Ffar4 (Free fatty acid receptor 4) activates Gna14 [SIGNOR; PMID 31160049]
- Fpr-s1 (Formyl peptide receptor-related sequence 1) activates Gna14 [SIGNOR; PMID 31160049]
- Fpr1 (N-formyl peptide receptor 1) activates Gna14 [SIGNOR; PMID 31160049]
- Fpr2 (Formyl peptide receptor 2) activates Gna14 [SIGNOR; PMID 31160049]
- Galr2 (Galanin receptor type 2) activates Gna14 [SIGNOR; PMID 31160049]
- Galr3 (Galanin receptor type 3) activates Gna14 [SIGNOR; PMID 31160049]
- Ghsr (Growth hormone secretagogue receptor type 1) activates Gna14 [SIGNOR; PMID 31160049]
- Gnrhr (Gonadotropin-releasing hormone receptor) activates Gna14 [SIGNOR; PMID 31160049]
- Gpr119 (Glucose-dependent insulinotropic receptor) activates Gna14 [SIGNOR; PMID 31160049]
- Gpr132 (Probable G protein-coupled receptor 132) activates Gna14 [SIGNOR; PMID 31160049]
- Grpr (Gastrin-releasing peptide receptor) activates Gna14 [SIGNOR, Wang; PMID 31160049]
- Hcrtr1 (Orexin/Hypocretin receptor type 1) activates Gna14 [SIGNOR; PMID 31160049]
- Hcrtr2 (Orexin receptor type 2) activates Gna14 [SIGNOR; PMID 31160049]
- Hrh1 (Histamine H1 receptor) activates Gna14 [SIGNOR, Wang; PMID 31160049]
- Hrh2 (Histamine H2 receptor) activates Gna14 [SIGNOR; PMID 31160049]
- Htr1a (5-hydroxytryptamine receptor 1A) activates Gna14 [SIGNOR; PMID 31160049]
- Htr1b (5-hydroxytryptamine receptor 1B) activates Gna14 [SIGNOR; PMID 31160049]
- Htr1d (5-hydroxytryptamine receptor 1D) activates Gna14 [SIGNOR; PMID 31160049]
- Htr2a (5-hydroxytryptamine receptor 2A) activates Gna14 [SIGNOR, Wang; PMID 31160049]
- Htr2b (5-hydroxytryptamine receptor 2B) activates Gna14 [SIGNOR, Wang; PMID 31160049]
- Htr2c (5-hydroxytryptamine receptor 2C) activates Gna14 [SIGNOR, Wang; PMID 31160049]
- Htr4 (5-hydroxytryptamine receptor 4) activates Gna14 [SIGNOR; PMID 31160049]
- Htr6 (5-hydroxytryptamine receptor 6) activates Gna14 [SIGNOR; PMID 31160049]
- Htr7 (5-hydroxytryptamine receptor 7) activates Gna14 [SIGNOR; PMID 31160049]
- Kiss1r (KiSS-1 receptor) activates Gna14 [SIGNOR; PMID 31160049]
- Lpar1 (Lysophosphatidic acid receptor 1) activates Gna14 [SIGNOR; PMID 31160049]
- Lpar2 (Lysophosphatidic acid receptor 2) activates Gna14 [SIGNOR, Wang; PMID 31160049]
- Lpar3 (Lysophosphatidic acid receptor 3) activates Gna14 [SIGNOR, Wang; PMID 31160049]
- Lpar4 (Lysophosphatidic acid receptor 4) activates Gna14 [SIGNOR; PMID 31160049]
- Lpar6 (Lysophosphatidic acid receptor 6) activates Gna14 [SIGNOR; PMID 31160049]
- Ltb4r (Leukotriene B4 receptor 1) activates Gna14 [SIGNOR; PMID 31160049]
- Mc3r (Melanocortin receptor 3) activates Gna14 [SIGNOR; PMID 31160049]
- Mc4r (Melanocortin receptor 4) activates Gna14 [SIGNOR; PMID 31160049]
- Mc5r activates Gna14 [SIGNOR; PMID 31160049]
- Mrgpra1 activates Gna14 [SIGNOR; PMID 31160049]
- Mrgpra2a activates Gna14 [SIGNOR; PMID 31160049]
- Mrgpra2b activates Gna14 [SIGNOR; PMID 31160049]
- Mrgpra3 activates Gna14 [SIGNOR; PMID 31160049]
- Mrgpra4 (Mas-related G protein-coupled receptor member A4) activates Gna14 [SIGNOR; PMID 31160049]
- Mrgpra6 (Mas-related G protein-coupled receptor member A6) activates Gna14 [SIGNOR; PMID 31160049]
- Mrgpra9 activates Gna14 [SIGNOR; PMID 31160049]
- Mrgprx1 (Mas-related G protein-coupled receptor member X1) activates Gna14 [SIGNOR; PMID 31160049]
- Mrgprx2 (Mas-related G protein-coupled receptor member X2) activates Gna14 [SIGNOR; PMID 31160049]
- Nmbr (Neuromedin-B receptor) activates Gna14 [SIGNOR; PMID 31160049]
- Nmur1 (Neuromedin-U receptor 1) activates Gna14 [SIGNOR; PMID 31160049]
- Nmur2 (Neuromedin-U receptor 2) activates Gna14 [SIGNOR; PMID 31160049]
- Oprd1 (Delta-type opioid receptor) activates Gna14 [SIGNOR; PMID 31160049]
- Oxgr1 (2-oxoglutarate receptor 1) activates Gna14 [SIGNOR; PMID 31160049]
- Oxtr (Oxytocin receptor) activates Gna14 [SIGNOR, Wang; PMID 31160049]
- P2ry10 (Putative P2Y purinoceptor 10) activates Gna14 [SIGNOR; PMID 31160049]
- P2ry13 (P2Y purinoceptor 13) activates Gna14 [SIGNOR; PMID 31160049]
- P2ry14 (P2Y purinoceptor 14) activates Gna14 [SIGNOR; PMID 31160049]
- Prlhr (Prolactin-releasing peptide receptor) activates Gna14 [SIGNOR; PMID 31160049]
- Ptafr (Platelet-activating factor receptor) activates Gna14 [SIGNOR, Wang; PMID 31160049]
- Ptger1 (Prostaglandin E2 receptor EP1 subtype) activates Gna14 [SIGNOR, Wang; PMID 31160049]
- Ptgfr (Prostaglandin F2-alpha receptor) activates Gna14 [SIGNOR, Wang; PMID 31160049]
- S1pr2 (Sphingosine 1-phosphate receptor 2) activates Gna14 [SIGNOR; PMID 31160049]
- S1pr3 (Sphingosine 1-phosphate receptor 3) activates Gna14 [SIGNOR; PMID 31160049]
- Tacr1 (Substance-P receptor) activates Gna14 [SIGNOR, Wang; PMID 31160049]
- Tacr2 (Substance-K receptor) activates Gna14 [SIGNOR, Wang; PMID 31160049]
- Tacr3 (Neuromedin-K receptor) activates Gna14 [SIGNOR, Wang; PMID 31160049]
- Tbxa2r (Thromboxane A2 receptor) activates Gna14 [SIGNOR; PMID 31160049]
- Uts2r (Urotensin-2 receptor) activates Gna14 [SIGNOR; PMID 31160049]
- Signalling regulators without a cited paper, each activates Gna14: Avpr1a, Avpr1b, Esr1, Esr2, Grm1, Grm5, Lhcgr, Ltb4r2, Ntsr1, Prkaca, Ptger3, Trhr [Wang]
- Ar (Androgen receptor) regulates transcription of Gna14 [HTRIdb; PMID 20610535]
- Gli3 (Transcription activator GLI3) represses transcription of Gna14 [Pavlidis2021; PMID 29415007]